Solute transport > carrier-mediated transport > CPA superfamily > CPA-1 family
Magnolia biondii, MapMan bin assignment (PLAZA 5.0)

Identifier: 24.2.8.1
Parent bin: Solute transport > carrier-mediated transport > CPA superfamily
Child terms with annotated genes: Solute transport > carrier-mediated transport > CPA superfamily > CPA-1 family > proton:cation antiporter (NHX) (3); Solute transport > carrier-mediated transport > CPA superfamily > CPA-1 family > proton:lithium/sodium cation antiporter (SOS1) (2)

Solute transport > carrier-mediated transport > CPA superfamily > CPA-1 family > proton:cation antiporter (NHX) (3):
- MBI19_g06148_MAGBIO
- MBI19_g04667_MAGBIO
- MBI17_g17895_MAGBIO

Solute transport > carrier-mediated transport > CPA superfamily > CPA-1 family > proton:lithium/sodium cation antiporter (SOS1) (2):
- MBI13_g17879_MAGBIO
- MBI13_g26466_MAGBIO
